Fatty acid synthesis in Lelliottia amnigena
Subsystem of Lelliottia_amnigena_S22_bc22_testmultiplegenomes (TheMEMOLab/SalmonMicrobialGenomeAtlas_SMGA), a genome-scale metabolic model of Lelliottia amnigena. It holds 101 reactions and 15 genes.

1. 10-methyl-3-hydroxy-dodecanoyl-ACP hydro-lyase
   10-methyl-3-hydroxy-dodecanoyl-ACP => 10-methyl-trans-dodec-2-enoyl-ACP + H2O  (cytosol)
   Genes: Lelliottia_amnigena_S22_bc22__testmultiplegenomes.RAST.CDS.1519 or Lelliottia_amnigena_S22_bc22__testmultiplegenomes.RAST.CDS.788

2. 10-methyl-trans-dodec-2-enoyl-ACPNAD+ oxidoreductase (A-specific)
   10-methyl-trans-dodec-2-enoyl-ACP + H+ + NADH => 10-methyl-dodecanoyl-ACP + NAD+  (cytosol)
   Genes: Lelliottia_amnigena_S22_bc22__testmultiplegenomes.RAST.CDS.4668

3. 11-methyl-3-hydroxy-dodecanoyl-ACP hydro-lyase
   11-methyl-3-hydroxy-dodecanoyl-ACP => 11-methyl-trans-dodec-2-enoyl-ACP + H2O  (cytosol)
   Genes: Lelliottia_amnigena_S22_bc22__testmultiplegenomes.RAST.CDS.788 or Lelliottia_amnigena_S22_bc22__testmultiplegenomes.RAST.CDS.1519

4. 11-methyl-trans-dodec-2-enoyl-ACPNAD+ oxidoreductase (A-specific)
   11-methyl-trans-dodec-2-enoyl-ACP + H+ + NADH => 11-methyl-dodecanoyl-ACP + NAD+  (cytosol)
   Genes: Lelliottia_amnigena_S22_bc22__testmultiplegenomes.RAST.CDS.4668

5. 3-hydroxyacyl-[acyl-carrier-protein] dehydratase (n-C12:1), EC 4.2.1.61
   (R)-3-hydroxy-cis-dodec-5-enoyl-[acyl-carrier protein] => H2O + trans-3-cis-5-dodecenoyl-[acyl-carrier protein]  (cytosol)
   Genes: Lelliottia_amnigena_S22_bc22__testmultiplegenomes.RAST.CDS.788 or Lelliottia_amnigena_S22_bc22__testmultiplegenomes.RAST.CDS.1519

6. 12-methyl-3-hydroxy-tetra-decanoyl-ACP hydro-lyase
   12-methyl-3-hydroxy-tetra-decanoyl-ACP => 12-methyl-trans-tetra-dec-2-enoyl-ACP + H2O  (cytosol)
   Genes: Lelliottia_amnigena_S22_bc22__testmultiplegenomes.RAST.CDS.788

7. 12-methyl-trans-tetra-dec-2-enoyl-ACPNAD+ oxidoreductase (A-specific)
   12-methyl-trans-tetra-dec-2-enoyl-ACP + H+ + NADH => 12-methyl-tetra-decanoyl-ACP + NAD+  (cytosol)
   Genes: Lelliottia_amnigena_S22_bc22__testmultiplegenomes.RAST.CDS.4668

8. 13-methyl-3-hydroxy-tetra-decanoyl-ACP hydro-lyase
   13-methyl-3-hydroxy-tetra-decanoyl-ACP => 13-methyl-trans-tetra-dec-2-enoyl-ACP + H2O  (cytosol)
   Genes: Lelliottia_amnigena_S22_bc22__testmultiplegenomes.RAST.CDS.788

9. 13-methyl-trans-tetra-dec-2-enoyl-ACPNAD+ oxidoreductase (A-specific)
   13-methyl-trans-tetra-dec-2-enoyl-ACP + H+ + NADH => 13-methyl-tetra-decanoyl-ACP + NAD+  (cytosol)
   Genes: Lelliottia_amnigena_S22_bc22__testmultiplegenomes.RAST.CDS.4668

10. 3-hydroxyacyl-[acyl-carrier-protein] dehydratase (n-C14:1), EC 4.2.1.61
   (R)-3-hydroxy-cis-myristol-7-eoyl-[acyl-carrier protein] => H2O + trans-3-cis-7-myristoleoyl-[acyl-carrier protein]  (cytosol)
   Genes: Lelliottia_amnigena_S22_bc22__testmultiplegenomes.RAST.CDS.1519 or Lelliottia_amnigena_S22_bc22__testmultiplegenomes.RAST.CDS.788

11. 14-methyl-3-hydroxy-hexa-decanoyl-ACP hydro-lyase
   14-methyl-3-hydroxy-hexa-decanoyl-ACP => 14-methyl-trans-hexa-dec-2-enoyl-ACP + H2O  (cytosol)
   Genes: Lelliottia_amnigena_S22_bc22__testmultiplegenomes.RAST.CDS.1519 or Lelliottia_amnigena_S22_bc22__testmultiplegenomes.RAST.CDS.788

12. 14-methyl-trans-hexa-dec-2-enoyl-ACPNAD+ oxidoreductase (A-specific)
   14-methyl-trans-hexa-dec-2-enoyl-ACP + H+ + NADH => 14-methyl-hexa-decanoyl-ACP + NAD+  (cytosol)
   Genes: Lelliottia_amnigena_S22_bc22__testmultiplegenomes.RAST.CDS.4668

13. 15-methyl-3-hydroxy-hexa-decanoyl-ACP hydro-lyase
   15-methyl-3-hydroxy-hexa-decanoyl-ACP => 15-methyl-trans-hexa-dec-2-enoyl-ACP + H2O  (cytosol)
   Genes: Lelliottia_amnigena_S22_bc22__testmultiplegenomes.RAST.CDS.788 or Lelliottia_amnigena_S22_bc22__testmultiplegenomes.RAST.CDS.1519

14. 15-methyl-trans-hexa-dec-2-enoyl-ACPNAD+ oxidoreductase (A-specific)
   15-methyl-trans-hexa-dec-2-enoyl-ACP + H+ + NADH => 15-methyl-hexa-decanoyl-ACP + NAD+  (cytosol)
   Genes: Lelliottia_amnigena_S22_bc22__testmultiplegenomes.RAST.CDS.4668

15. 3-hydroxyacyl-[acyl-carrier-protein] dehydratase (n-C16:1), EC 4.2.1.61
   (R)-3-hydroxy-cis-palm-9-eoyl-[acyl-carrier protein] => H2O + trans-3-cis-9-palmitoleoyl-[acyl-carrier protein]  (cytosol)
   Genes: Lelliottia_amnigena_S22_bc22__testmultiplegenomes.RAST.CDS.788

16. 3-hydroxyacyl-[acyl-carrier-protein] dehydratase (n-C18:1), EC 4.2.1.61
   (R)-3-hydroxy-cis-vacc-11-enoyl-[acyl-carrier protein] => H2O + trans-3-cis-11-vacceoyl-[acyl-carrier protein]  (cytosol)
   Genes: Lelliottia_amnigena_S22_bc22__testmultiplegenomes.RAST.CDS.788

17. 4-methyl-3-hydroxy-hexanoyl-ACP hydro-lyase
   4-methyl-3-hydroxy-hexanoyl-ACP => 4-methyl-trans-hex-2-enoyl-ACP + H2O  (cytosol)
   Genes: Lelliottia_amnigena_S22_bc22__testmultiplegenomes.RAST.CDS.1519 or Lelliottia_amnigena_S22_bc22__testmultiplegenomes.RAST.CDS.788

18. 4-methyl-trans-hex-2-enoyl-ACPNAD+ oxidoreductase (A-specific)
   4-methyl-trans-hex-2-enoyl-ACP + H+ + NADH => 4-methyl-hexanoyl-ACP + NAD+  (cytosol)
   Genes: Lelliottia_amnigena_S22_bc22__testmultiplegenomes.RAST.CDS.4668

19. 5-methyl-3-hydroxy-hexanoyl-ACP hydro-lyase
   5-methyl-3-hydroxy-hexanoyl-ACP => 5-methyl-trans-hex-2-enoyl-ACP + H2O  (cytosol)
   Genes: Lelliottia_amnigena_S22_bc22__testmultiplegenomes.RAST.CDS.1519 or Lelliottia_amnigena_S22_bc22__testmultiplegenomes.RAST.CDS.788

20. 5-methyl-trans-hex-2-enoyl-ACPNAD+ oxidoreductase (A-specific)
   5-methyl-trans-hex-2-enoyl-ACP + H+ + NADH => 5-methyl-hexanoyl-ACP + NAD+  (cytosol)
   Genes: Lelliottia_amnigena_S22_bc22__testmultiplegenomes.RAST.CDS.4668

21. 6-methyl-3-hydroxy-octanoyl-ACP hydro-lyase
   6-methyl-3-hydroxy-octanoyl-ACP => 6-methyl-trans-oct-2-enoyl-ACP + H2O  (cytosol)
   Genes: Lelliottia_amnigena_S22_bc22__testmultiplegenomes.RAST.CDS.788

22. 6-methyl-trans-oct-2-enoyl-ACPNAD+ oxidoreductase (A-specific)
   6-methyl-trans-oct-2-enoyl-ACP + H+ + NADH => 6-methyl-octanoyl-ACP + NAD+  (cytosol)
   Genes: Lelliottia_amnigena_S22_bc22__testmultiplegenomes.RAST.CDS.4668

23. 7-methyl-3-hydroxy-octanoyl-ACP hydro-lyase
   7-methyl-3-hydroxy-octanoyl-ACP => 7-methyl-trans-oct-2-enoyl-ACP + H2O  (cytosol)
   Genes: Lelliottia_amnigena_S22_bc22__testmultiplegenomes.RAST.CDS.1519 or Lelliottia_amnigena_S22_bc22__testmultiplegenomes.RAST.CDS.788

24. 7-methyl-trans-oct-2-enoyl-ACPNAD+ oxidoreductase (A-specific)
   7-methyl-trans-oct-2-enoyl-ACP + H+ + NADH => 7-methyl-octanoyl-ACP + NAD+  (cytosol)
   Genes: Lelliottia_amnigena_S22_bc22__testmultiplegenomes.RAST.CDS.4668

25. 8-methyl-3-hydroxy-decanoyl-ACP hydro-lyase
   8-methyl-3-hydroxy-decanoyl-ACP => 8-methyl-trans-dec-2-enoyl-ACP + H2O  (cytosol)
   Genes: Lelliottia_amnigena_S22_bc22__testmultiplegenomes.RAST.CDS.788

26. 8-methyl-trans-dec-2-enoyl-ACPNAD+ oxidoreductase (A-specific)
   8-methyl-trans-dec-2-enoyl-ACP + H+ + NADH => 8-methyl-decanoyl-ACP + NAD+  (cytosol)
   Genes: Lelliottia_amnigena_S22_bc22__testmultiplegenomes.RAST.CDS.4668

27. 9-methyl-3-hydroxy-decanoyl-ACP hydro-lyase
   9-methyl-3-hydroxy-decanoyl-ACP => 9-methyl-trans-dec-2-enoyl-ACP + H2O  (cytosol)
   Genes: Lelliottia_amnigena_S22_bc22__testmultiplegenomes.RAST.CDS.788

28. 9-methyl-trans-dec-2-enoyl-ACPNAD+ oxidoreductase (A-specific)
   9-methyl-trans-dec-2-enoyl-ACP + H+ + NADH => 9-methyl-decanoyl-ACP + NAD+  (cytosol)
   Genes: Lelliottia_amnigena_S22_bc22__testmultiplegenomes.RAST.CDS.4668

29. acyl-CoA dehydrogenase (hexanoyl-CoA), EC 1.3.99.3
   FAD + Hexanoyl-CoA (n-C6:0CoA) <=> FADH2 + trans-Hex-2-enoyl-CoA  (cytosol)
   Genes: Lelliottia_amnigena_S22_bc22__testmultiplegenomes.RAST.CDS.1477 or Lelliottia_amnigena_S22_bc22__testmultiplegenomes.RAST.CDS.1476

30. 3-hydroxyacyl-CoA dehydratase (3-hydroxyhexanoyl-CoA), EC 4.2.1.17, 4.2.1.74
   (S)-3-Hydroxyhexanoyl-CoA <=> H2O + trans-Hex-2-enoyl-CoA  (cytosol)
   Genes: Lelliottia_amnigena_S22_bc22__testmultiplegenomes.RAST.CDS.2596 or Lelliottia_amnigena_S22_bc22__testmultiplegenomes.RAST.CDS.3831

31. acyl-CoA dehydrogenase (octanoyl-CoA), EC 1.3.3.6, 1.3.8.7, 1.3.8.8
   FAD + Octanoyl-CoA (n-C8:0CoA) <=> FADH2 + trans-Oct-2-enoyl-CoA  (cytosol)
   Genes: Lelliottia_amnigena_S22_bc22__testmultiplegenomes.RAST.CDS.1477 or Lelliottia_amnigena_S22_bc22__testmultiplegenomes.RAST.CDS.1476

32. 3-hydroxyacyl-CoA dehydratase (3-hydroxyoctanoyl-CoA), EC 4.2.1.17, 4.2.1.74
   (S)-3-Hydroxyoctanoyl-CoA <=> H2O + trans-Oct-2-enoyl-CoA  (cytosol)
   Genes: Lelliottia_amnigena_S22_bc22__testmultiplegenomes.RAST.CDS.3831 or Lelliottia_amnigena_S22_bc22__testmultiplegenomes.RAST.CDS.2596

33. acyl-CoA dehydrogenase (decanoyl-CoA), EC 1.3.99.3
   Decanoyl-CoA (n-C10:0CoA) + FAD <=> trans-Dec-2-enoyl-CoA + FADH2  (cytosol)
   Genes: Lelliottia_amnigena_S22_bc22__testmultiplegenomes.RAST.CDS.1476 or Lelliottia_amnigena_S22_bc22__testmultiplegenomes.RAST.CDS.1477

34. 3-hydroxyacyl-CoA dehydratase (3-hydroxydecanoyl-CoA), EC 4.2.1.17, 4.2.1.74
   (S)-3-Hydroxydecanoyl-CoA <=> trans-Dec-2-enoyl-CoA + H2O  (cytosol)
   Genes: Lelliottia_amnigena_S22_bc22__testmultiplegenomes.RAST.CDS.3831 or Lelliottia_amnigena_S22_bc22__testmultiplegenomes.RAST.CDS.2596

35. 10-methyl-trans-undec-2-enoyl-ACPNAD+ oxidoreductase (A-specific)
   10-methyl-trans-undec-2-enoyl-ACP + H+ + NADH => 10-methyl-undecanoyl-ACP + NAD+  (cytosol)
   Genes: Lelliottia_amnigena_S22_bc22__testmultiplegenomes.RAST.CDS.4668

36. 12-methyl-trans-tridec-2-enoyl-ACPNAD+ oxidoreductase (A-specific)
   12-methyl-trans-tridec-2-enoyl-ACP + H+ + NADH => 12-methyl-tridecanoyl-ACP + NAD+  (cytosol)
   Genes: Lelliottia_amnigena_S22_bc22__testmultiplegenomes.RAST.CDS.4668

37. 14-methyl-trans-pentadec-2-enoyl-ACPNAD+ oxidoreductase (A-specific)
   14-methyl-trans-pentadec-2-enoyl-ACP + H+ + NADH => 14-methyl-pentadecanoyl-ACP + NAD+  (cytosol)
   Genes: Lelliottia_amnigena_S22_bc22__testmultiplegenomes.RAST.CDS.4668

38. 4-methyl-trans-pent-2-enoyl-ACPNAD+ oxidoreductase (A-specific)
   4-methyl-trans-pent-2-enoyl-ACP + H+ + NADH => 4-methyl-pentanoyl-ACP + NAD+  (cytosol)
   Genes: Lelliottia_amnigena_S22_bc22__testmultiplegenomes.RAST.CDS.4668

39. 6-methyl-trans-hept-2-enoyl-ACPNAD+ oxidoreductase (A-specific)
   6-methyl-trans-hept-2-enoyl-ACP + H+ + NADH => 6-methyl-heptanoyl-ACP + NAD+  (cytosol)
   Genes: Lelliottia_amnigena_S22_bc22__testmultiplegenomes.RAST.CDS.4668

40. 8-methyl-trans-non-2-enoyl-ACPNAD+ oxidoreductase (A-specific)
   8-methyl-trans-non-2-enoyl-ACP + H+ + NADH => 8-methyl-nonanoyl-ACP + NAD+  (cytosol)
   Genes: Lelliottia_amnigena_S22_bc22__testmultiplegenomes.RAST.CDS.4668

41. 3-hydroxyacyl-CoA dehydratase (3-hydroxyisobutyryl-CoA), EC 4.2.1.17
   2-Methylprop-2-enoyl-CoA + H2O => (S)-3-Hydroxyisobutyryl-CoA  (cytosol)
   Genes: Lelliottia_amnigena_S22_bc22__testmultiplegenomes.RAST.CDS.2596 or Lelliottia_amnigena_S22_bc22__testmultiplegenomes.RAST.CDS.3831

42. 3-hydroxyacyl-CoA dehydratase (3-hydroxydodecanoyl-CoA), EC 4.2.1.17, 4.2.1.74
   (S)-3-Hydroxydodecanoyl-CoA <=> trans-Dodec-2-enoyl-CoA + H2O  (cytosol)
   Genes: Lelliottia_amnigena_S22_bc22__testmultiplegenomes.RAST.CDS.3831 or Lelliottia_amnigena_S22_bc22__testmultiplegenomes.RAST.CDS.2596

43. 3-hydroxyacyl-CoA dehydratase (3-hydroxytetradecanoyl-CoA), EC 4.2.1.17, 4.2.1.74
   (S)-3-Hydroxytetradecanoyl-CoA <=> H2O + trans-Tetradec-2-enoyl-CoA  (cytosol)
   Genes: Lelliottia_amnigena_S22_bc22__testmultiplegenomes.RAST.CDS.3831 or Lelliottia_amnigena_S22_bc22__testmultiplegenomes.RAST.CDS.2596

44. acyl-CoA dehydrogenase (tetradecanoyl-CoA), EC 1.3.3.6, 1.3.8.7, 1.3.8.8
   FAD + Tetradecanoyl-CoA (n-C14:0CoA) <=> FADH2 + trans-Tetradec-2-enoyl-CoA  (cytosol)
   Genes: Lelliottia_amnigena_S22_bc22__testmultiplegenomes.RAST.CDS.1476 or Lelliottia_amnigena_S22_bc22__testmultiplegenomes.RAST.CDS.1477

45. 3-hydroxyacyl-CoA dehydratase (3-hydroxyhexadecanoyl-CoA), EC 4.2.1.17, 4.2.1.74
   (S)-3-Hydroxyhexadecanoyl-CoA <=> H2O + trans-Hexadec-2-enoyl-CoA  (cytosol)
   Genes: Lelliottia_amnigena_S22_bc22__testmultiplegenomes.RAST.CDS.3831 or Lelliottia_amnigena_S22_bc22__testmultiplegenomes.RAST.CDS.2596

46. acyl-CoA dehydrogenase (hexadecanoyl-CoA), EC 1.3.3.6, 1.3.8.7, 1.3.8.8
   FAD + Palmitoyl-CoA (n-C16:0CoA) <=> FADH2 + trans-Hexadec-2-enoyl-CoA  (cytosol)
   Genes: Lelliottia_amnigena_S22_bc22__testmultiplegenomes.RAST.CDS.1477 or Lelliottia_amnigena_S22_bc22__testmultiplegenomes.RAST.CDS.1476

47. 2-Methylprop-2-enoyl-CoA (2-Methylbut-2-enoyl-CoA)
   2-methylcrotonoyl-CoA(4-) + H2O <=> (2S,3S)-3-hydroxy-2-methylbutanoyl-CoA(4-)  (cytosol)
   Genes: Lelliottia_amnigena_S22_bc22__testmultiplegenomes.RAST.CDS.2596 or Lelliottia_amnigena_S22_bc22__testmultiplegenomes.RAST.CDS.3831

48. 3-hydroxyacyl-CoA dehydrogenase (2-Methylacetoacetyl-CoA), EC 1.1.1.178, 1.1.1.35
   (2S,3S)-3-hydroxy-2-methylbutanoyl-CoA(4-) + NAD+ <=> 2-methylacetoacetyl-CoA(4-) + H+ + NADH  (cytosol)
   Genes: Lelliottia_amnigena_S22_bc22__testmultiplegenomes.RAST.CDS.3831 or Lelliottia_amnigena_S22_bc22__testmultiplegenomes.RAST.CDS.2596

49. Fatty-Acid- Coenzyme A Ligase (Tetradecanoate)
   ATP + CoA + tetradecanoate (n-C14:0) => AMP + Diphosphate + Tetradecanoyl-CoA (n-C14:0CoA)  (cytosol)
   Genes: Lelliottia_amnigena_S22_bc22__testmultiplegenomes.RAST.CDS.325 or Lelliottia_amnigena_S22_bc22__testmultiplegenomes.RAST.CDS.4449

50. C160 Fatty Acid Activation
   ATP + CoA + Hexadecanoate (n-C16:0) => AMP + Palmitoyl-CoA (n-C16:0CoA) + Diphosphate  (cytosol)
   Genes: Lelliottia_amnigena_S22_bc22__testmultiplegenomes.RAST.CDS.4449 or Lelliottia_amnigena_S22_bc22__testmultiplegenomes.RAST.CDS.325

51. Fatty-Acid- Coenzyme A Ligase (Hexadecenoate)
   ATP + CoA + Hexadecenoate (n-C16:1) <=> AMP + Hexadecenoyl-CoA (n-C16:1CoA) + Diphosphate  (cytosol)
   Genes: Lelliottia_amnigena_S22_bc22__testmultiplegenomes.RAST.CDS.4449 or Lelliottia_amnigena_S22_bc22__testmultiplegenomes.RAST.CDS.325

52. C180 Fatty Acid Activation
   ATP + CoA + octadecanoate (n-C18:0) => AMP + Diphosphate + Stearoyl-CoA (n-C18:0CoA)  (cytosol)
   Genes: Lelliottia_amnigena_S22_bc22__testmultiplegenomes.RAST.CDS.325 or Lelliottia_amnigena_S22_bc22__testmultiplegenomes.RAST.CDS.4449

53. C181 Fatty Acid Activation
   ATP + CoA + octadecenoate (n-C18:1) => AMP + Octadecenoyl-CoA (n-C18:1CoA) + Diphosphate  (cytosol)
   Genes: Lelliottia_amnigena_S22_bc22__testmultiplegenomes.RAST.CDS.4449 or Lelliottia_amnigena_S22_bc22__testmultiplegenomes.RAST.CDS.325

54. fatty-acid--CoA ligase (ANTEISO15)
   ATP + CoA + Fatty acid (Anteiso-C15:0) <=> fa4coa,Anteiso-C15:0 CoA Anteisopentadecanoyl-CoA + AMP + Diphosphate  (cytosol)
   Genes: Lelliottia_amnigena_S22_bc22__testmultiplegenomes.RAST.CDS.4449 or Lelliottia_amnigena_S22_bc22__testmultiplegenomes.RAST.CDS.325

55. fatty-acid--CoA ligase (ANTEISO17)
   ATP + CoA + Fatty acid (Anteiso-C17:0) <=> fa12coa,Anteiso-C17:0 CoA Anteisoheptadecanoyl-CoA + AMP + Diphosphate  (cytosol)
   Genes: Lelliottia_amnigena_S22_bc22__testmultiplegenomes.RAST.CDS.4449 or Lelliottia_amnigena_S22_bc22__testmultiplegenomes.RAST.CDS.325

56. fatty-acid--CoA ligase (ISO14)
   ATP + CoA + Fatty acid (Iso-C14:0) <=> AMP + fa1coa,Iso-C14:0 CoA Isotetradecanoyl-CoA + Diphosphate  (cytosol)
   Genes: Lelliottia_amnigena_S22_bc22__testmultiplegenomes.RAST.CDS.4449 or Lelliottia_amnigena_S22_bc22__testmultiplegenomes.RAST.CDS.325

57. fatty-acid--CoA ligase (ISO15)
   ATP + CoA + Fatty acid (Iso-C15:0) <=> AMP + fa3coa,Iso-C15:0 CoA Isopentadecanoyl-CoA + Diphosphate  (cytosol)
   Genes: Lelliottia_amnigena_S22_bc22__testmultiplegenomes.RAST.CDS.4449 or Lelliottia_amnigena_S22_bc22__testmultiplegenomes.RAST.CDS.325

58. fatty-acid--CoA ligase (ISO16)
   ATP + CoA + Fatty acid (iso-C16:0) <=> AMP + fa6coa,Iso-C16:0 CoA Isohexadecanoyl-CoA + Diphosphate  (cytosol)
   Genes: Lelliottia_amnigena_S22_bc22__testmultiplegenomes.RAST.CDS.4449 or Lelliottia_amnigena_S22_bc22__testmultiplegenomes.RAST.CDS.325

59. fatty-acid--CoA ligase (ISO17)
   ATP + CoA + Fatty acid (Iso-C17:0) <=> AMP + fa11coa, Iso-C17:0 CoA Isoheptadecanoyl-CoA + Diphosphate  (cytosol)
   Genes: Lelliottia_amnigena_S22_bc22__testmultiplegenomes.RAST.CDS.325 or Lelliottia_amnigena_S22_bc22__testmultiplegenomes.RAST.CDS.4449

60. 3-hydroxyacyl-CoA dehydrogenase (acetoacetyl-CoA), EC 1.1.1.35
   Acetoacetyl-CoA + H+ + NADH <=> (S)-3-hydroxybutanoyl-CoA(4-) + NAD+  (cytosol)
   Genes: (Lelliottia_amnigena_S22_bc22__testmultiplegenomes.RAST.CDS.3831 or Lelliottia_amnigena_S22_bc22__testmultiplegenomes.RAST.CDS.2596) or (Lelliottia_amnigena_S22_bc22__testmultiplegenomes.RAST.CDS.2596 or Lelliottia_amnigena_S22_bc22__testmultiplegenomes.RAST.CDS.3831)

61. 3-hydroxyacyl-CoA dehydratase (3-hydroxybutanoyl-CoA), EC 4.2.1.150, 4.2.1.17, 4.2.1.55
   (S)-3-hydroxybutanoyl-CoA(4-) <=> crotonoyl-CoA(4-) + H2O  (cytosol)
   Genes: Lelliottia_amnigena_S22_bc22__testmultiplegenomes.RAST.CDS.3831 or Lelliottia_amnigena_S22_bc22__testmultiplegenomes.RAST.CDS.2596

62. 3-hydroxyacyl-CoA dehydrogenase (3-oxohexanoyl-CoA), EC 1.1.1.211, 1.1.1.35
   3-Oxohexanoyl-CoA + H+ + NADH <=> (S)-3-Hydroxyhexanoyl-CoA + NAD+  (cytosol)
   Genes: Lelliottia_amnigena_S22_bc22__testmultiplegenomes.RAST.CDS.2596 or Lelliottia_amnigena_S22_bc22__testmultiplegenomes.RAST.CDS.3831

63. 3-hydroxyadipyl-CoA dehydrogenase (NADH), EC 1.1.1.157, 1.1.1.35
   (3S)-3-Hydroxyadipyl-CoA + NAD+ => H+ + NADH + 3-Oxoadipyl-CoA  (cytosol)
   Genes: Lelliottia_amnigena_S22_bc22__testmultiplegenomes.RAST.CDS.3831 or Lelliottia_amnigena_S22_bc22__testmultiplegenomes.RAST.CDS.2596

64. beta-ketoacyl-ACP synthase, EC 2.3.1.-, 2.3.1.179, 2.3.1.180
   Acetyl-ACP + H+ + Malonyl-[acyl-carrier protein] => acyl carrier protein + Acetoacetyl-ACP + CO2  (cytosol)
   Genes: Lelliottia_amnigena_S22_bc22__testmultiplegenomes.RAST.CDS.3842 or Lelliottia_amnigena_S22_bc22__testmultiplegenomes.RAST.CDS.633

65. acyl-[acyl-carrier-protein] synthetase  (n-C14:1), EC 6.2.1.20
   acyl carrier protein + ATP + tetradecenoate (n-C14:1) => AMP + Diphosphate + cis-tetradec-7-enoyl-[acyl-carrier protein] (n-C14:1)  (cytosol)
   Genes: Lelliottia_amnigena_S22_bc22__testmultiplegenomes.RAST.CDS.634

66. acyl-[acyl-carrier-protein] synthetase  (n-C16:0), EC 6.2.1.20
   acyl carrier protein + ATP + Hexadecanoate (n-C16:0) => AMP + Palmitoyl-ACP (n-C16:0ACP) + Diphosphate  (cytosol)
   Genes: Lelliottia_amnigena_S22_bc22__testmultiplegenomes.RAST.CDS.3355 or Lelliottia_amnigena_S22_bc22__testmultiplegenomes.RAST.CDS.3355

67. 3-oxoacyl-[acyl-carrier-protein] synthase (n-C18:0), EC 2.3.1.41
   H+ + Malonyl-[acyl-carrier protein] + Palmitoyl-ACP (n-C16:0ACP) => 3-Oxooctadecanoyl-[acyl-carrier protein] + acyl carrier protein + CO2  (cytosol)
   Genes: Lelliottia_amnigena_S22_bc22__testmultiplegenomes.RAST.CDS.3842 or Lelliottia_amnigena_S22_bc22__testmultiplegenomes.RAST.CDS.633

68. 3-oxoacyl-[acyl-carrier-protein] reductase (n-C18:0), EC 1.1.1.100
   3-Oxooctadecanoyl-[acyl-carrier protein] + H+ + NADPH <=> (R)-3-Hydroxyoctadecanoyl-[acyl-carrier protein] + NADP+  (cytosol)
   Genes: Lelliottia_amnigena_S22_bc22__testmultiplegenomes.RAST.CDS.636 or Lelliottia_amnigena_S22_bc22__testmultiplegenomes.RAST.CDS.635

69. 3-hydroxyacyl-[acyl-carrier-protein] dehydratase (n-C18:0), EC 2.3.1.-, 4.2.1.-, 4.2.1.61
   (R)-3-Hydroxyoctadecanoyl-[acyl-carrier protein] => H2O + trans-octadec-2-enoyl-[acyl-carrier protein]  (cytosol)
   Genes: Lelliottia_amnigena_S22_bc22__testmultiplegenomes.RAST.CDS.1519

70. enoyl-[acyl-carrier-protein] reductase (NADH) (n-C18:0), EC 1.3.1.9
   H+ + NADH + trans-octadec-2-enoyl-[acyl-carrier protein] => NAD+ + Octadecanoyl-ACP (n-C18:0ACP)  (cytosol)
   Genes: Lelliottia_amnigena_S22_bc22__testmultiplegenomes.RAST.CDS.4668

71. acyl-[acyl-carrier-protein] synthetase  (n-C16:1)
   acyl carrier protein + ATP + Hexadecenoate (n-C16:1) => AMP + cis-hexadec-9-enoyl-[acyl-carrier protein] (n-C16:1) + Diphosphate  (cytosol)
   Genes: Lelliottia_amnigena_S22_bc22__testmultiplegenomes.RAST.CDS.3355 or Lelliottia_amnigena_S22_bc22__testmultiplegenomes.RAST.CDS.634 or Lelliottia_amnigena_S22_bc22__testmultiplegenomes.RAST.CDS.3355

72. acyl-[acyl-carrier-protein] synthetase  (n-C12:0), EC 6.2.1.
   acyl carrier protein + ATP + laurate => AMP + Dodecanoyl-ACP (n-C12:0ACP) + Diphosphate  (cytosol)
   Genes: Lelliottia_amnigena_S22_bc22__testmultiplegenomes.RAST.CDS.634 or Lelliottia_amnigena_S22_bc22__testmultiplegenomes.RAST.CDS.3355 or Lelliottia_amnigena_S22_bc22__testmultiplegenomes.RAST.CDS.3355

73. 3-oxoacyl-[acyl-carrier-protein] synthase (n-C14:0), EC 2.3.1.86
   Dodecanoyl-ACP (n-C12:0ACP) + H+ + Malonyl-[acyl-carrier protein] => 3-Oxotetradecanoyl-[acyl-carrier protein] + acyl carrier protein + CO2  (cytosol)
   Genes: Lelliottia_amnigena_S22_bc22__testmultiplegenomes.RAST.CDS.3842 or Lelliottia_amnigena_S22_bc22__testmultiplegenomes.RAST.CDS.633

74. 3-oxoacyl-[acyl-carrier-protein] reductase (n-C14:0), EC 1.1.1.100, 2.3.1.-, 2.3.1.85
   3-Oxotetradecanoyl-[acyl-carrier protein] + H+ + NADPH <=> (R)-3-Hydroxytetradecanoyl-[acyl-carrier protein] + NADP+  (cytosol)
   Genes: Lelliottia_amnigena_S22_bc22__testmultiplegenomes.RAST.CDS.636 or Lelliottia_amnigena_S22_bc22__testmultiplegenomes.RAST.CDS.635

75. 3-hydroxyacyl-[acyl-carrier-protein] dehydratase (n-C14:0), EC 2.3.1.-, 2.3.1.85, 2.3.1.86
   (R)-3-Hydroxytetradecanoyl-[acyl-carrier protein] => H2O + trans-Tetradec-2-enoyl-[acyl-carrier protein]  (cytosol)
   Genes: Lelliottia_amnigena_S22_bc22__testmultiplegenomes.RAST.CDS.788

76. enoyl-[acyl-carrier-protein] reductase (NADH) (n-C14:0), EC 2.3.1.-
   H+ + NADH + trans-Tetradec-2-enoyl-[acyl-carrier protein] => Myristoyl-ACP (n-C14:0ACP) + NAD+  (cytosol)
   Genes: Lelliottia_amnigena_S22_bc22__testmultiplegenomes.RAST.CDS.4668

77. 3-oxoacyl-[acyl-carrier-protein] synthase (n-C16:0), EC 2.3.1.86
   H+ + Malonyl-[acyl-carrier protein] + Myristoyl-ACP (n-C14:0ACP) => 3-Oxohexadecanoyl-[acyl-carrier protein] + acyl carrier protein + CO2  (cytosol)
   Genes: Lelliottia_amnigena_S22_bc22__testmultiplegenomes.RAST.CDS.3842 or Lelliottia_amnigena_S22_bc22__testmultiplegenomes.RAST.CDS.633

78. 3-oxoacyl-[acyl-carrier-protein] reductase (n-C16:0), EC 1.1.1.100, 2.3.1.-, 2.3.1.85
   3-Oxohexadecanoyl-[acyl-carrier protein] + H+ + NADPH <=> R-3-hydroxypalmitoyl-[acyl-carrier protein] + NADP+  (cytosol)
   Genes: Lelliottia_amnigena_S22_bc22__testmultiplegenomes.RAST.CDS.636 or Lelliottia_amnigena_S22_bc22__testmultiplegenomes.RAST.CDS.635

79. 3-hydroxyacyl-[acyl-carrier-protein] dehydratase (n-C16:0), EC 2.3.1.-, 2.3.1.85, 2.3.1.86
   R-3-hydroxypalmitoyl-[acyl-carrier protein] => H2O + trans-Hexadec-2-enoyl-[acyl-carrier protein]  (cytosol)
   Genes: Lelliottia_amnigena_S22_bc22__testmultiplegenomes.RAST.CDS.1519 or Lelliottia_amnigena_S22_bc22__testmultiplegenomes.RAST.CDS.788

80. enoyl-[acyl-carrier-protein] reductase (NADH) (n-C16:0), EC 1.3.1.9
   H+ + NADH + trans-Hexadec-2-enoyl-[acyl-carrier protein] => NAD+ + Palmitoyl-ACP (n-C16:0ACP)  (cytosol)
   Genes: Lelliottia_amnigena_S22_bc22__testmultiplegenomes.RAST.CDS.4668

81. acyl-[acyl-carrier-protein] synthetase  (n-C10:0), EC 6.2.1.20
   acyl carrier protein + ATP + Decanoate (n-C10:0) => AMP + Decanoyl-ACP (n-C10:0ACP) + Diphosphate  (cytosol)
   Genes: Lelliottia_amnigena_S22_bc22__testmultiplegenomes.RAST.CDS.3355 or Lelliottia_amnigena_S22_bc22__testmultiplegenomes.RAST.CDS.634 or Lelliottia_amnigena_S22_bc22__testmultiplegenomes.RAST.CDS.3355

82. 3-oxoacyl-[acyl-carrier-protein] synthase (n-C12:0), EC 2.3.1.86
   Decanoyl-ACP (n-C10:0ACP) + H+ + Malonyl-[acyl-carrier protein] => 3-Oxododecanoyl-[acyl-carrier protein] + acyl carrier protein + CO2  (cytosol)
   Genes: Lelliottia_amnigena_S22_bc22__testmultiplegenomes.RAST.CDS.3842 or Lelliottia_amnigena_S22_bc22__testmultiplegenomes.RAST.CDS.633

83. 3-oxoacyl-[acyl-carrier-protein] reductase (n-C12:0), EC 1.1.1.100, 2.3.1.-, 2.3.1.85
   3-Oxododecanoyl-[acyl-carrier protein] + H+ + NADPH <=> (R)-3-Hydroxydodecanoyl-[acyl-carrier protein] + NADP+  (cytosol)
   Genes: Lelliottia_amnigena_S22_bc22__testmultiplegenomes.RAST.CDS.635 or Lelliottia_amnigena_S22_bc22__testmultiplegenomes.RAST.CDS.636

84. 3-hydroxyacyl-[acyl-carrier-protein] dehydratase (n-C12:0), EC 2.3.1.-, 2.3.1.85, 2.3.1.86
   (R)-3-Hydroxydodecanoyl-[acyl-carrier protein] => H2O + trans-Dodec-2-enoyl-[acyl-carrier protein]  (cytosol)
   Genes: Lelliottia_amnigena_S22_bc22__testmultiplegenomes.RAST.CDS.1519 or Lelliottia_amnigena_S22_bc22__testmultiplegenomes.RAST.CDS.788

85. enoyl-[acyl-carrier-protein] reductase (NADH) (n-C12:0), EC 2.3.1.-
   H+ + NADH + trans-Dodec-2-enoyl-[acyl-carrier protein] => Dodecanoyl-ACP (n-C12:0ACP) + NAD+  (cytosol)
   Genes: Lelliottia_amnigena_S22_bc22__testmultiplegenomes.RAST.CDS.4668

86. acyl-[acyl-carrier-protein] synthetase  (n-C8:0), EC 6.2.1.
   acyl carrier protein + ATP + octanoate (n-C8:0) => AMP + Octanoyl-ACP (n-C8:0ACP) + Diphosphate  (cytosol)
   Genes: Lelliottia_amnigena_S22_bc22__testmultiplegenomes.RAST.CDS.3355 or Lelliottia_amnigena_S22_bc22__testmultiplegenomes.RAST.CDS.3355

87. 3-oxoacyl-[acyl-carrier-protein] synthase (n-C10:0), EC 2.3.1.86
   H+ + Malonyl-[acyl-carrier protein] + Octanoyl-ACP (n-C8:0ACP) => 3-Oxodecanoyl-[acyl-carrier protein] + acyl carrier protein + CO2  (cytosol)
   Genes: Lelliottia_amnigena_S22_bc22__testmultiplegenomes.RAST.CDS.3842 or Lelliottia_amnigena_S22_bc22__testmultiplegenomes.RAST.CDS.633

88. 3-oxoacyl-[acyl-carrier-protein] reductase (n-C10:0), EC 1.1.1.100, 2.3.1.-, 2.3.1.85
   3-Oxodecanoyl-[acyl-carrier protein] + H+ + NADPH <=> (R)-3-Hydroxydecanoyl-[acyl-carrier protein] + NADP+  (cytosol)
   Genes: Lelliottia_amnigena_S22_bc22__testmultiplegenomes.RAST.CDS.636 or Lelliottia_amnigena_S22_bc22__testmultiplegenomes.RAST.CDS.635

89. 3-hydroxyacyl-[acyl-carrier-protein] dehydratase (n-C10:0), EC 2.3.1.-, 2.3.1.85, 2.3.1.86
   (R)-3-Hydroxydecanoyl-[acyl-carrier protein] => H2O + trans-Dec-2-enoyl-[acyl-carrier protein]  (cytosol)
   Genes: Lelliottia_amnigena_S22_bc22__testmultiplegenomes.RAST.CDS.788

90. enoyl-[acyl-carrier-protein] reductase (NADH) (n-C10:0), EC 2.3.1.-
   H+ + NADH + trans-Dec-2-enoyl-[acyl-carrier protein] => Decanoyl-ACP (n-C10:0ACP) + NAD+  (cytosol)
   Genes: Lelliottia_amnigena_S22_bc22__testmultiplegenomes.RAST.CDS.4668

91. 3-oxoacyl-[acyl-carrier-protein] reductase (n-C4:0), EC 1.1.1.100
   Acetoacetyl-ACP + H+ + NADPH <=> (3R)-3-Hydroxyacyl-[acyl-carrier protein] + NADP+  (cytosol)
   Genes: Lelliottia_amnigena_S22_bc22__testmultiplegenomes.RAST.CDS.635 or Lelliottia_amnigena_S22_bc22__testmultiplegenomes.RAST.CDS.636

92. 3-hydroxyacyl-[acyl-carrier-protein] dehydratase (n-C4:0), EC 4.2.1.58
   (3R)-3-Hydroxyacyl-[acyl-carrier protein] => But-2-enoyl-[acyl-carrier protein] + H2O  (cytosol)
   Genes: Lelliottia_amnigena_S22_bc22__testmultiplegenomes.RAST.CDS.788

93. enoyl-[acyl-carrier-protein] reductase (NADH) (n-C4:0), EC 2.3.1.-
   But-2-enoyl-[acyl-carrier protein] + H+ + NADH => Butyryl-ACP (n-C4:0ACP) + NAD+  (cytosol)
   Genes: Lelliottia_amnigena_S22_bc22__testmultiplegenomes.RAST.CDS.4668

94. 3-oxoacyl-[acyl-carrier-protein] synthase (n-C6:0), EC 2.3.1.86
   Butyryl-ACP (n-C4:0ACP) + H+ + Malonyl-[acyl-carrier protein] => 3-Oxohexanoyl-[acyl-carrier protein] + acyl carrier protein + CO2  (cytosol)
   Genes: Lelliottia_amnigena_S22_bc22__testmultiplegenomes.RAST.CDS.3842 or Lelliottia_amnigena_S22_bc22__testmultiplegenomes.RAST.CDS.633

95. 3-oxoacyl-[acyl-carrier-protein] reductase (n-C6:0), EC 1.1.1.100, 2.3.1.-, 2.3.1.85
   3-Oxohexanoyl-[acyl-carrier protein] + H+ + NADPH <=> (R)-3-Hydroxyhexanoyl-[acyl-carrier protein] + NADP+  (cytosol)
   Genes: Lelliottia_amnigena_S22_bc22__testmultiplegenomes.RAST.CDS.635 or Lelliottia_amnigena_S22_bc22__testmultiplegenomes.RAST.CDS.636

96. 3-hydroxyacyl-[acyl-carrier-protein] dehydratase (n-C6:0), EC 2.3.1.-, 2.3.1.85, 2.3.1.86
   (R)-3-Hydroxyhexanoyl-[acyl-carrier protein] => H2O + trans-Hex-2-enoyl-[acyl-carrier protein]  (cytosol)
   Genes: Lelliottia_amnigena_S22_bc22__testmultiplegenomes.RAST.CDS.1519 or Lelliottia_amnigena_S22_bc22__testmultiplegenomes.RAST.CDS.788

97. enoyl-[acyl-carrier-protein] reductase (NADH) (n-C6:0), EC 2.3.1.-
   H+ + NADH + trans-Hex-2-enoyl-[acyl-carrier protein] => Hexanoyl-ACP (n-C6:0ACP) + NAD+  (cytosol)
   Genes: Lelliottia_amnigena_S22_bc22__testmultiplegenomes.RAST.CDS.4668

98. 3-oxoacyl-[acyl-carrier-protein] synthase (n-C8:0), EC 2.3.1.86
   H+ + Hexanoyl-ACP (n-C6:0ACP) + Malonyl-[acyl-carrier protein] => 3-Oxooctanoyl-[acyl-carrier protein] + acyl carrier protein + CO2  (cytosol)
   Genes: Lelliottia_amnigena_S22_bc22__testmultiplegenomes.RAST.CDS.3842 or Lelliottia_amnigena_S22_bc22__testmultiplegenomes.RAST.CDS.633

99. 3-oxoacyl-[acyl-carrier-protein] reductase (n-C8:0), EC 1.1.1.100, 2.3.1.-, 2.3.1.85
   3-Oxooctanoyl-[acyl-carrier protein] + H+ + NADPH <=> (R)-3-Hydroxyoctanoyl-[acyl-carrier protein] + NADP+  (cytosol)
   Genes: Lelliottia_amnigena_S22_bc22__testmultiplegenomes.RAST.CDS.636 or Lelliottia_amnigena_S22_bc22__testmultiplegenomes.RAST.CDS.635

100. 3-hydroxyacyl-[acyl-carrier-protein] dehydratase (n-C8:0), EC 2.3.1.-, 2.3.1.85, 2.3.1.86
   (R)-3-Hydroxyoctanoyl-[acyl-carrier protein] => H2O + trans-Oct-2-enoyl-[acyl-carrier protein]  (cytosol)
   Genes: Lelliottia_amnigena_S22_bc22__testmultiplegenomes.RAST.CDS.1519 or Lelliottia_amnigena_S22_bc22__testmultiplegenomes.RAST.CDS.788

101. enoyl-[acyl-carrier-protein] reductase (NADH) (n-C8:0), EC 2.3.1.-
   H+ + NADH + trans-Oct-2-enoyl-[acyl-carrier protein] => NAD+ + Octanoyl-ACP (n-C8:0ACP)  (cytosol)
   Genes: Lelliottia_amnigena_S22_bc22__testmultiplegenomes.RAST.CDS.4668